One subsystem of EMBL GEMs Bartonella taylorii 8TBB, a genome-scale metabolic model of Bartonella taylorii 8TBB: 95 reactions and 23 genes.
The model file names no subsystems; reactions are grouped by the subsystem or pathway that their identifiers have in BiGG, VMH, KEGG or MetaCyc, so a group may be only a fragment of its pathway.

- 1,2-Diacyl-sn-glycerol (didodecanoyl, n-C12:0) [periplasm] -> 1,2-Diacyl-sn-glycerol (didodecanoyl, n-C12:0) [cytosol]. 1,2 diacylglycerol transport via flipping (periplasm to cytoplasm, n-C12:0), no gene assigned.
- 1,2-Diacyl-sn-glycerol (ditetradecanoyl, n-C14:0) [periplasm] -> 1,2-Diacyl-sn-glycerol (ditetradecanoyl, n-C14:0) [cytosol]. 1,2 diacylglycerol transport via flipping (periplasm to cytoplasm, n-C14:0), no gene assigned.
- 1,2-Diacyl-sn-glycerol (ditetradec-7-enoyl, n-C14:1) [periplasm] -> 1,2-Diacyl-sn-glycerol (ditetradec-7-enoyl, n-C14:1) [cytosol]. 1,2 diacylglycerol transport via flipping (periplasm to cytoplasm, n-C14:1), no gene assigned.
- 1,2-Diacyl-sn-glycerol (dihexadec-9-enoyl, n-C16:1) [periplasm] -> 1,2-Diacyl-sn-glycerol (dihexadec-9-enoyl, n-C16:1) [cytosol]. 1,2 diacylglycerol transport via flipping (periplasm to cytoplasm, n-C16:1), no gene assigned.
- 1,2-Diacyl-sn-glycerol (dioctadecanoyl, n-C18:0) [periplasm] -> 1,2-Diacyl-sn-glycerol (dioctadecanoyl, n-C18:0) [cytosol]. 1,2 diacylglycerol transport via flipping (periplasm to cytoplasm, n-C18:0), no gene assigned.
- 1,2-Diacyl-sn-glycerol (dioctadec-11-enoyl, n-C18:1) [periplasm] -> 1,2-Diacyl-sn-glycerol (dioctadec-11-enoyl, n-C18:1) [cytosol]. 1,2 diacylglycerol transport via flipping (periplasm to cytoplasm, n-C18:1), no gene assigned.
- 2-Acyl-sn-glycero-3-phosphoethanolamine (n-C12:0) [periplasm] -> 2-Acyl-sn-glycero-3-phosphoethanolamine (n-C12:0) [cytosol]. 2-Acyl-sn-glycero-3-phosphoethanolamine (n-C12:0) transporter via facilitated diffusion (periplasm), no gene assigned.
- 2-Acyl-sn-glycero-3-phosphoethanolamine (n-C14:0) [periplasm] -> 2-Acyl-sn-glycero-3-phosphoethanolamine (n-C14:0) [cytosol]. 2-Acyl-sn-glycero-3-phosphoethanolamine (n-C14:0) transporter via facilitated diffusion (periplasm), no gene assigned.
- 2-Acyl-sn-glycero-3-phosphoethanolamine (n-C18:0) [periplasm] -> 2-Acyl-sn-glycero-3-phosphoethanolamine (n-C18:0) [cytosol]. 2-Acyl-sn-glycero-3-phosphoethanolamine (n-C18:0) transporter via facilitated diffusion (periplasm), no gene assigned.
- 2-Acyl-sn-glycero-3-phosphoglycerol (n-C16:0) [periplasm] -> 2-Acyl-sn-glycero-3-phosphoglycerol (n-C16:0) [cytosol]. 2-Acyl-sn-glycero-3-phosphoglycerol (n-C16:0) transporter via facilitated diffusion (periplasm), no gene assigned.
- H+ [periplasm] + 3-Oxoadipate [periplasm] <-> H+ [cytosol] + 3-Oxoadipate [cytosol]. 3OXOADPt LPAREN pp RPAREN, encoded by WP_004859408.1.
- Acetate [periplasm] + H+ [periplasm] <-> Acetate [cytosol] + H+ [cytosol]. Acetate reversible transport via proton symport (periplasm), no gene assigned.
- 2-Oxoglutarate [periplasm] + H+ [periplasm] <-> 2-Oxoglutarate [cytosol] + H+ [cytosol]. 2-oxoglutarate reversible transport via symport (periplasm), encoded by WP_004859408.1.
- L-Alanine [periplasm] + H+ [periplasm] -> L-Alanine [cytosol] + H+ [cytosol]. L-alanine transport in via proton symport (periplasm), encoded by WP_004859365.1.
- Agmatine [cytosol] + L-Arginine [periplasm] <-> L-Arginine [cytosol] + Agmatine [periplasm]. Arginine/agmatine antiport (periplasm), no gene assigned.
- L-Asparagine [periplasm] + H+ [periplasm] <-> L-Asparagine [cytosol] + H+ [cytosol]. L-asparagine reversible transport via proton symport (periplasm), no gene assigned.
- ATP [cytosol] + H2O [cytosol] + L-Aspartate [periplasm] -> ADP [cytosol] + L-Aspartate [cytosol] + H+ [cytosol] + Phosphate [cytosol]. L-aspartate transport via ABC system (periplasm) (EC 3.6.3.21), encoded by WP_004859232.1 and WP_004859236.1 and WP_004859239.1 and WP_004859242.1.
- Beta-Alanine [periplasm] + H+ [periplasm] -> Beta-Alanine [cytosol] + H+ [cytosol]. Beta-alanine transport in via proton symport (periplasm), encoded by WP_004859365.1.
- Butyrate (n-C4:0) [periplasm] + H+ [periplasm] <-> Butyrate (n-C4:0) [cytosol] + H+ [cytosol]. Butyrate transport via proton symport, reversible (periplasm), no gene assigned.
- CO2 [periplasm] <-> CO2 [cytosol]. CO2 transporter via diffusion (periplasm), spontaneous (no gene).
- D-Alanine [periplasm] + H+ [periplasm] -> D-Alanine [cytosol] + H+ [cytosol]. D-alanine transport in via proton symport (periplasm), encoded by WP_004859365.1.
- H+ [periplasm] + D-Serine [periplasm] -> H+ [cytosol] + D-Serine [cytosol]. D-serine transport in via proton symport (periplasm), encoded by WP_004859365.1.
- Ethanol [periplasm] <-> Ethanol [cytosol]. Ethanol reversible transport via diffusion (periplasm), spontaneous (no gene).
- GTP [cytosol] + H2O [cytosol] + Fe2+ [periplasm] -> Fe2+ [cytosol] + GDP [cytosol] + H+ [cytosol] + Phosphate [cytosol]. Iron (II) transport via ABC system (GTP) (periplasm), encoded by WP_004858481.1.
- GTP [cytosol] + H2O [cytosol] + Fe3+ [periplasm] -> Fe3+ [cytosol] + GDP [cytosol] + H+ [cytosol] + Phosphate [cytosol]. Iron (III) transport via ABC system (GTP) (periplasm), encoded by WP_004858481.1.
- Enterochelin [cytosol] + H+ [periplasm] -> H+ [cytosol] + Enterochelin [periplasm]. Enterochelin transport (secretion), no gene assigned.
- ATP [cytosol] + H2O [cytosol] + Sn-Glycero-3-phosphocholine [periplasm] -> ADP [cytosol] + Sn-Glycero-3-phosphocholine [cytosol] + H+ [cytosol] + Phosphate [cytosol]. Sn-glycerol-3-phosphocholine transport via ABC system (periplasm), encoded by WP_004858560.1 and WP_004858565.1 and WP_004858567.1 and WP_004858571.1.
- ATP [cytosol] + H2O [cytosol] + Sn-Glycero-3-phosphoethanolamine [periplasm] -> ADP [cytosol] + Sn-Glycero-3-phosphoethanolamine [cytosol] + H+ [cytosol] + Phosphate [cytosol]. Sn-glycerol-3-phosphoethanolamine transport via ABC system (periplasm), encoded by WP_004858560.1 and WP_004858565.1 and WP_004858567.1 and WP_004858571.1.
- ATP [cytosol] + H2O [cytosol] + Glycerophosphoglycerol [periplasm] -> ADP [cytosol] + Glycerophosphoglycerol [cytosol] + H+ [cytosol] + Phosphate [cytosol]. Sn-glycerol-3-phosphoglycerol transport via ABC system (periplasm), encoded by WP_004858560.1 and WP_004858565.1 and WP_004858567.1 and WP_004858571.1.
- ATP [cytosol] + H2O [cytosol] + Sn-Glycero-3-phospho-1-inositol [periplasm] -> ADP [cytosol] + Sn-Glycero-3-phospho-1-inositol [cytosol] + H+ [cytosol] + Phosphate [cytosol]. Sn-glycerol-3-phosphoethanolamine transport via ABC system (periplasm), encoded by WP_004858560.1 and WP_004858565.1 and WP_004858567.1 and WP_004858571.1.
- ATP [cytosol] + H2O [cytosol] + Glycerophosphoserine [periplasm] -> ADP [cytosol] + Glycerophosphoserine [cytosol] + H+ [cytosol] + Phosphate [cytosol]. Sn-glycerol-3-phosphoserine transport via ABC system (periplasm), encoded by WP_004858560.1 and WP_004858565.1 and WP_004858567.1 and WP_004858571.1.
- D-Galacturonate [periplasm] + H+ [periplasm] <-> D-Galacturonate [cytosol] + H+ [cytosol]. D-galacturonate transport via proton symport, reversible (periplasm), no gene assigned.
- D-Glucarate [periplasm] + H+ [periplasm] <-> D-Glucarate [cytosol] + H+ [cytosol]. D-glucarate transport via proton symport, reversible (periplasm), no gene assigned.
- D-Glucuronate [periplasm] + H+ [periplasm] <-> D-Glucuronate [cytosol] + H+ [cytosol]. D-glucuronate transport via proton symport, reversible (periplasm), no gene assigned.
- ATP [cytosol] + H2O [cytosol] + L-Glutamate [periplasm] -> ADP [cytosol] + L-Glutamate [cytosol] + H+ [cytosol] + Phosphate [cytosol]. L-glutamate transport via ABC system (periplasm) (EC 3.6.3.21), encoded by WP_004859232.1 and WP_004859236.1 and WP_004859239.1 and WP_004859242.1.
- ATP [cytosol] + H2O [cytosol] + Glycerol 2-phosphate [periplasm] -> ADP [cytosol] + Glycerol 2-phosphate [cytosol] + H+ [cytosol] + Phosphate [cytosol]. Sn-Glycerol 2-phosphate transport via ABC system (periplasm), encoded by WP_004858560.1 and WP_004858565.1 and WP_004858567.1 and WP_004858571.1.
- ATP [cytosol] + H2O [cytosol] + Glycerol 3-phosphate [periplasm] -> ADP [cytosol] + Glycerol 3-phosphate [cytosol] + H+ [cytosol] + Phosphate [cytosol]. Sn-Glycerol 3-phosphate transport via ABC system (periplasm) (EC 3.6.3.20), encoded by WP_004858560.1 and WP_004858565.1 and WP_004858567.1 and WP_004858571.1.
- Glycerol [cytosol] <-> Glycerol [periplasm]. Glycerol transport via channel (periplasm), spontaneous (no gene).
- Glycine [periplasm] + H+ [periplasm] -> Glycine [cytosol] + H+ [cytosol]. Glycine transport in via proton symport (periplasm), encoded by WP_004859365.1.
- H2O [periplasm] <-> H2O [cytosol]. H2O transport via diffusion (periplasm), spontaneous (no gene).
- Hydrogen sulfide [cytosol] -> Hydrogen sulfide [periplasm]. H2s transport (periplasm), spontaneous (no gene).
- H2 [periplasm] <-> H2 [cytosol]. Hydrogen transport diffusion (periplasm), spontaneous (no gene).
- H+ [periplasm] + L-Histidine [periplasm] <-> H+ [cytosol] + L-Histidine [cytosol]. L-histidine reversible transport via proton symport (periplasm), encoded by WP_004859864.1.
- Hypoxanthine [periplasm] <-> Hypoxanthine [cytosol]. Hypoxanthine transport (periplasm), no gene assigned.
- H+ [periplasm] + L-Isoleucine [periplasm] <-> H+ [cytosol] + L-Isoleucine [cytosol]. L-isoleucine reversible transport via proton symport (periplasm), no gene assigned.
- ATP [cytosol] + H2O [cytosol] + KDO(2)-lipid IV(A) [cytosol] -> ADP [cytosol] + H+ [cytosol] + Phosphate [cytosol] + KDO(2)-lipid IV(A) [periplasm]. KDO(2)-lipid IV A transport via ABC system (periplasm), encoded by WP_004857748.1 or WP_004858151.1 or WP_004860316.1.
- H+ [periplasm] + L-Leucine [periplasm] <-> H+ [cytosol] + L-Leucine [cytosol]. L-leucine reversible transport via proton symport (periplasm), no gene assigned.
- L-Lysine [cytosol] + H+ [periplasm] -> H+ [cytosol] + L-Lysine [periplasm]. L-lysine transport out via proton antiport (cytoplasm to periplasm), encoded by WP_004859362.1.
- Methanol [periplasm] <-> Methanol [cytosol]. Methanol reversible transport via diffusion (periplasm), spontaneous (no gene).
- Formate [cytosol] + Oxalate [periplasm] <-> Oxalate [cytosol] + Formate [periplasm]. Oxalate:Formate antiporter (periplasm), no gene assigned.
- ATP [cytosol] + H2O [cytosol] + 1,2-didodecanoyl-sn-glycerol 3-phosphate [cytosol] -> ADP [cytosol] + H+ [cytosol] + Phosphate [cytosol] + 1,2-didodecanoyl-sn-glycerol 3-phosphate [periplasm]. Phosphatidate transport via ABC system (n-C12:0, periplasm), encoded by WP_004857748.1 or WP_004858151.1 or WP_004860316.1.
- ATP [cytosol] + H2O [cytosol] + 1,2-ditetradecanoyl-sn-glycerol 3-phosphate [cytosol] -> ADP [cytosol] + H+ [cytosol] + Phosphate [cytosol] + 1,2-ditetradecanoyl-sn-glycerol 3-phosphate [periplasm]. Phosphatidate transport via ABC system (n-C14:0, periplasm), encoded by WP_004857748.1 or WP_004858151.1 or WP_004860316.1.
- ATP [cytosol] + H2O [cytosol] + 1,2-ditetradec-7-enoyl-sn-glycerol 3-phosphate [cytosol] -> ADP [cytosol] + H+ [cytosol] + Phosphate [cytosol] + 1,2-ditetradec-7-enoyl-sn-glycerol 3-phosphate [periplasm]. Phosphatidate transport via ABC system (n-C14:1, periplasm), encoded by WP_004857748.1 or WP_004858151.1 or WP_004860316.1.
- ATP [cytosol] + H2O [cytosol] + 1,2-dihexadecanoyl-sn-glycerol 3-phosphate [cytosol] -> ADP [cytosol] + H+ [cytosol] + Phosphate [cytosol] + 1,2-dihexadecanoyl-sn-glycerol 3-phosphate [periplasm]. Phosphatidate transport via ABC system (n-C16:0, periplasm), encoded by WP_004857748.1 or WP_004858151.1 or WP_004860316.1.
- ATP [cytosol] + H2O [cytosol] + 1,2-dihexadec-9-enoyl-sn-glycerol 3-phosphate [cytosol] -> ADP [cytosol] + H+ [cytosol] + Phosphate [cytosol] + 1,2-dihexadec-9-enoyl-sn-glycerol 3-phosphate [periplasm]. Phosphatidate transport via ABC system (n-C16:1, periplasm), encoded by WP_004857748.1 or WP_004858151.1 or WP_004860316.1.
- ATP [cytosol] + H2O [cytosol] + 1,2-dioctadecanoyl-sn-glycerol 3-phosphate [cytosol] -> ADP [cytosol] + H+ [cytosol] + Phosphate [cytosol] + 1,2-dioctadecanoyl-sn-glycerol 3-phosphate [periplasm]. Phosphatidate transport via ABC system (n-C18:0, periplasm), encoded by WP_004857748.1 or WP_004858151.1 or WP_004860316.1.
- ATP [cytosol] + H2O [cytosol] + 1,2-dioctadec-11-enoyl-sn-glycerol 3-phosphate [cytosol] -> ADP [cytosol] + H+ [cytosol] + Phosphate [cytosol] + 1,2-dioctadec-11-enoyl-sn-glycerol 3-phosphate [periplasm]. Phosphatidate transport via ABC system (n-C18:1, periplasm), encoded by WP_004857748.1 or WP_004858151.1 or WP_004860316.1.
- ATP [cytosol] + H2O [cytosol] + Phosphatidylethanolamine (didodecanoyl, n-C12:0) [cytosol] -> ADP [cytosol] + H+ [cytosol] + Phosphate [cytosol] + Phosphatidylethanolamine (didodecanoyl, n-C12:0) [periplasm]. Phosphatidylethanolamine transport via ABC system (n-C12:0, periplasm), encoded by WP_004857748.1 or WP_004858151.1 or WP_004860316.1.
- ATP [cytosol] + H2O [cytosol] + Phosphatidylethanolamine (ditetradecanoyl, n-C14:0) [cytosol] -> ADP [cytosol] + H+ [cytosol] + Phosphate [cytosol] + Phosphatidylethanolamine (ditetradecanoyl, n-C14:0) [periplasm]. Phosphatidylethanolamine transport via ABC system (n-C14:0, periplasm), encoded by WP_004857748.1 or WP_004858151.1 or WP_004860316.1.
- ATP [cytosol] + H2O [cytosol] + Phosphatidylethanolamine (dihexadecanoyl, n-C16:0) [cytosol] -> ADP [cytosol] + H+ [cytosol] + Phosphate [cytosol] + Phosphatidylethanolamine (dihexadecanoyl, n-C16:0) [periplasm]. Phosphatidylethanolamine transport via ABC system (n-C16:0, periplasm), encoded by WP_004857748.1 or WP_004858151.1 or WP_004860316.1.
- ATP [cytosol] + H2O [cytosol] + Phosphatidylethanolamine (dihexadec-9enoyl, n-C16:1) [cytosol] -> ADP [cytosol] + H+ [cytosol] + Phosphate [cytosol] + Phosphatidylethanolamine (dihexadec-9enoyl, n-C16:1) [periplasm]. Phosphatidylethanolamine transport via ABC system (n-C16:1, periplasm), encoded by WP_004857748.1 or WP_004858151.1 or WP_004860316.1.
- ATP [cytosol] + H2O [cytosol] + Phosphatidylethanolamine (dioctadecanoyl, n-C18:0) [cytosol] -> ADP [cytosol] + H+ [cytosol] + Phosphate [cytosol] + Phosphatidylethanolamine (dioctadecanoyl, n-C18:0) [periplasm]. Phosphatidylethanolamine transport via ABC system (n-C18:0, periplasm), encoded by WP_004857748.1 or WP_004858151.1 or WP_004860316.1.
- ATP [cytosol] + H2O [cytosol] + Phosphatidylethanolamine (dioctadec-11-enoyl, n-C18:1) [cytosol] -> ADP [cytosol] + H+ [cytosol] + Phosphate [cytosol] + Phosphatidylethanolamine (dioctadec-11-enoyl, n-C18:1) [periplasm]. Phosphatidylethanolamine transport via ABC system (n-C18:1, periplasm), encoded by WP_004857748.1 or WP_004858151.1 or WP_004860316.1.
- ATP [cytosol] + H2O [cytosol] + Phosphatidylglycerol (didodecanoyl, n-C12:0) [cytosol] -> ADP [cytosol] + H+ [cytosol] + Phosphate [cytosol] + Phosphatidylglycerol (didodecanoyl, n-C12:0) [periplasm]. Phosphatidylglycerol transport via ABC system (n-C12:0, periplasm), encoded by WP_004857748.1 or WP_004858151.1 or WP_004860316.1.
- ATP [cytosol] + H2O [cytosol] + Phosphatidylglycerol (ditetradecanoyl, n-C14:0) [cytosol] -> ADP [cytosol] + H+ [cytosol] + Phosphate [cytosol] + Phosphatidylglycerol (ditetradecanoyl, n-C14:0) [periplasm]. Phosphatidylglycerol transport via ABC system (n-C14:0, periplasm), encoded by WP_004857748.1 or WP_004858151.1 or WP_004860316.1.
- ATP [cytosol] + H2O [cytosol] + Phosphatidylglycerol (ditetradec-7-enoyl, n-C14:1) [cytosol] -> ADP [cytosol] + H+ [cytosol] + Phosphate [cytosol] + Phosphatidylglycerol (ditetradec-7-enoyl, n-C14:1) [periplasm]. Phosphatidylglycerol transport via ABC system (n-C14:1, periplasm), encoded by WP_004857748.1 or WP_004858151.1 or WP_004860316.1.
- ATP [cytosol] + H2O [cytosol] + Phosphatidylglycerol (dihexadecanoyl, n-C16:0) [cytosol] -> ADP [cytosol] + H+ [cytosol] + Phosphate [cytosol] + Phosphatidylglycerol (dihexadecanoyl, n-C16:0) [periplasm]. Phosphatidylglycerol transport via ABC system (n-C16:0, periplasm), encoded by WP_004857748.1 or WP_004858151.1 or WP_004860316.1.
- ATP [cytosol] + H2O [cytosol] + Phosphatidylglycerol (dihexadec-9-enoyl, n-C16:1) [cytosol] -> ADP [cytosol] + H+ [cytosol] + Phosphate [cytosol] + Phosphatidylglycerol (dihexadec-9-enoyl, n-C16:1) [periplasm]. Phosphatidylglycerol transport via ABC system (n-C16:1, periplasm), encoded by WP_004857748.1 or WP_004858151.1 or WP_004860316.1.
- ATP [cytosol] + H2O [cytosol] + Phosphatidylglycerol (dioctadecanoyl, n-C18:0) [cytosol] -> ADP [cytosol] + H+ [cytosol] + Phosphate [cytosol] + Phosphatidylglycerol (dioctadecanoyl, n-C18:0) [periplasm]. Phosphatidylglycerol transport via ABC system (n-C18:0, periplasm), encoded by WP_004857748.1 or WP_004858151.1 or WP_004860316.1.
- ATP [cytosol] + H2O [cytosol] + Phosphatidylglycerol (dioctadec-11-enoyl, n-C18:1) [cytosol] -> ADP [cytosol] + H+ [cytosol] + Phosphate [cytosol] + Phosphatidylglycerol (dioctadec-11-enoyl, n-C18:1) [periplasm]. Phosphatidylglycerol transport via ABC system (n-C18:1, periplasm), encoded by WP_004857748.1 or WP_004858151.1 or WP_004860316.1.
- ATP [cytosol] + H2O [cytosol] + Phosphatidylglycerophosphate (didodecanoyl, n-C12:0) [cytosol] -> ADP [cytosol] + H+ [cytosol] + Phosphate [cytosol] + Phosphatidylglycerophosphate (didodecanoyl, n-C12:0) [periplasm]. Phosphatidylglycerophosphate transport via ABC system (n-C12:0, periplasm), encoded by WP_004857748.1 or WP_004858151.1 or WP_004860316.1.
- ATP [cytosol] + H2O [cytosol] + Phosphatidylglycerophosphate (ditetradecanoyl, n-C14:0) [cytosol] -> ADP [cytosol] + H+ [cytosol] + Phosphate [cytosol] + Phosphatidylglycerophosphate (ditetradecanoyl, n-C14:0) [periplasm]. Phosphatidylglycerophosphate transport via ABC system (n-C14:0, periplasm), encoded by WP_004857748.1 or WP_004858151.1 or WP_004860316.1.
- ATP [cytosol] + H2O [cytosol] + Phosphatidylglycerophosphate (ditetradec-7-enoyl, n-C14:1) [cytosol] -> ADP [cytosol] + H+ [cytosol] + Phosphate [cytosol] + Phosphatidylglycerophosphate (ditetradec-7-enoyl, n-C14:1) [periplasm]. Phosphatidylglycerophosphate transport via ABC system (n-C14:1, periplasm), encoded by WP_004857748.1 or WP_004858151.1 or WP_004860316.1.
- ATP [cytosol] + H2O [cytosol] + Phosphatidylglycerophosphate (dihexadecanoyl, n-C16:0) [cytosol] -> ADP [cytosol] + H+ [cytosol] + Phosphate [cytosol] + Phosphatidylglycerophosphate (dihexadecanoyl, n-C16:0) [periplasm]. Phosphatidylglycerophosphate transport via ABC system (n-C16:0, periplasm), encoded by WP_004857748.1 or WP_004858151.1 or WP_004860316.1.
- ATP [cytosol] + H2O [cytosol] + Phosphatidylglycerophosphate (dihexadec-9-enoyl, n-C16:1) [cytosol] -> ADP [cytosol] + H+ [cytosol] + Phosphate [cytosol] + Phosphatidylglycerophosphate (dihexadec-9-enoyl, n-C16:1) [periplasm]. Phosphatidylglycerophosphate transport via ABC system (n-C16:1, periplasm), encoded by WP_004857748.1 or WP_004858151.1 or WP_004860316.1.
- ATP [cytosol] + H2O [cytosol] + Phosphatidylglycerophosphate (dioctadecanoyl, n-C18:0) [cytosol] -> ADP [cytosol] + H+ [cytosol] + Phosphate [cytosol] + Phosphatidylglycerophosphate (dioctadecanoyl, n-C18:0) [periplasm]. Phosphatidylglycerophosphate transport via ABC system (n-C18:0, periplasm), encoded by WP_004857748.1 or WP_004858151.1 or WP_004860316.1.
- ATP [cytosol] + H2O [cytosol] + Phosphatidylglycerophosphate (dioctadec-11-enoyl, n-C18:1) [cytosol] -> ADP [cytosol] + H+ [cytosol] + Phosphate [cytosol] + Phosphatidylglycerophosphate (dioctadec-11-enoyl, n-C18:1) [periplasm]. Phosphatidylglycerophosphate transport via ABC system (n-C18:1, periplasm), encoded by WP_004857748.1 or WP_004858151.1 or WP_004860316.1.
- H+ [periplasm] + L-Phenylalanine [periplasm] <-> H+ [cytosol] + L-Phenylalanine [cytosol]. L-phenylalanine reversible transport via proton symport (periplasm), encoded by WP_004859864.1.
- 3 Sodium [periplasm] + Phosphate [periplasm] -> 3 Sodium [cytosol] + Phosphate [cytosol]. Phosphate transport in via three Na+ symporter (periplasm), encoded by WP_004859560.1.
- Sodium [periplasm] + Propionate (n-C3:0) [periplasm] -> Sodium [cytosol] + Propionate (n-C3:0) [cytosol]. Na+/Propionate symporter (periplasm), no gene assigned.
- ATP [cytosol] + H2O [cytosol] + L-Prolinylglycine [periplasm] -> ADP [cytosol] + H+ [cytosol] + Phosphate [cytosol] + L-Prolinylglycine [cytosol]. L-Prolinylglycine (Pro-Gly) transport via ABC system (periplasm), no gene assigned.
- H+ [periplasm] + L-Proline [periplasm] <-> H+ [cytosol] + L-Proline [cytosol]. L-proline reversible transport via proton symport (periplasm), encoded by WP_004860068.1.
- Sodium [periplasm] + L-Proline [periplasm] -> Sodium [cytosol] + L-Proline [cytosol]. Na+/Proline-L symporter (periplasm), no gene assigned.
- H+ [periplasm] + Pyruvate [periplasm] <-> H+ [cytosol] + Pyruvate [cytosol]. Pyruvate reversible transport via proton symport (periplasm), no gene assigned.
- Toluene [periplasm] <-> Toluene [cytosol]. Toluene transport via diffusion, no gene assigned.
- H+ [periplasm] + L-Tryptophan [periplasm] <-> H+ [cytosol] + L-Tryptophan [cytosol]. L-tryptophan reversible transport via proton symport (periplasm), encoded by WP_004859864.1.
- H+ [periplasm] + L-Tyrosine [periplasm] <-> H+ [cytosol] + L-Tyrosine [cytosol]. L-tyrosine reversible transport via proton symport (periplasm), encoded by WP_004859864.1.
- L-Arabinose [periplasm] + H+ [periplasm] <-> L-Arabinose [cytosol] + H+ [cytosol]. L-arabinose transport via proton symport (periplasm), no gene assigned.
- L-Arabinose [cytosol] + H+ [periplasm] -> H+ [cytosol] + L-Arabinose [periplasm]. L-arabinose transport via proton antiport (periplasm), encoded by WP_040296955.1.
- H+ [cytosol] + Indole [cytosol] -> H+ [periplasm] + Indole [periplasm]. Indole transport via proton symport, irreversible (periplasm), encoded by WP_004857804.1 or WP_004857846.1 or (WP_004857846.1 and WP_004858382.1) or (WP_004857846.1 and WP_004858382.1 and WP_004859253.1).
- H+ [periplasm] + Indole [periplasm] <-> H+ [cytosol] + Indole [cytosol]. Indole transport via proton symport, reversible (periplasm), no gene assigned.
- Lactose [cytosol] + H+ [periplasm] -> H+ [cytosol] + Lactose [periplasm]. Lactose transport via proton aniport (periplasm), encoded by WP_040296955.1.
- H+ [periplasm] + Lactose [periplasm] <-> H+ [cytosol] + Lactose [cytosol]. Lactose transport via proton symport (periplasm), no gene assigned.
- H+ [periplasm] + Melibiose [periplasm] -> H+ [cytosol] + Melibiose [cytosol]. Melibiose transport in via symport (periplasm), no gene assigned.
- Melibiose [cytosol] + H+ [periplasm] -> H+ [cytosol] + Melibiose [periplasm]. Melibiose transport in via antiport (periplasm), encoded by WP_040296955.1.

Genes: WP_004859408.1, WP_004859365.1, WP_040296955.1, WP_004859232.1, WP_004859236.1, WP_004859239.1, WP_004859242.1, WP_004858481.1, WP_004858560.1, WP_004858565.1, WP_004858567.1, WP_004858571.1, WP_004859864.1, WP_004857804.1, WP_004857846.1, WP_004858382.1, WP_004859253.1, WP_004857748.1, WP_004858151.1, WP_004860316.1, WP_004859362.1, WP_004859560.1, WP_004860068.1

Subsystem: Transport, Inner Membrane